# Protein translocation > endoplasmic reticulum > co-translational insertion system > SRP (signal recognition particle) complex > component SRP54

Organism: Erigeron canadensis
Source: MapMan bin assignment (PLAZA 5.0)

Genes assigned to this bin (2):
- ECA232G4844
- ECA247G2927

Identifier: 23.3.1.1.5
Parent bin: Protein translocation > endoplasmic reticulum > co-translational insertion system > SRP (signal recognition particle) complex
